Pathway: Apoptosis - fly - Artibeus jamaicensis (Jamaican fruit-eating bat)
KEGG pathway ajm04214
Organism: Artibeus jamaicensis (Jamaican fruit-eating bat) (Eukaryotes > Animals > Mammals > Chiroptera)
Genes are placed on KEGG's reference pathway by orthology. The organism may not use every step.
Class: Cellular Processes > Cell growth and death

Apoptosis, or programmed cell death, is a critical factor in homeostasis in all multicellular organisms, playing a crucial role in removing excess unwanted cells without stimulation of an immune response. Caspases are the central components of the apoptotic response. In Drosophila, Dark promotes activation of the initiator caspase Dronc. Drosophila inhibitor of apoptosis protein 1 (DIAP1) inhibits Dronc and the effector caspases Drice and Dcp-1. RHG family proteins such as Rpr, Hid, Grim, Sickle, and Jafrac-2 promote cell death, in part by disrupting DIAP1's ability to inhibit caspase activity. Proapoptotic proteins such as caspases and RHG proteins are regulated through multiple pathways. The Drosophila steroid hormone ecdysone mediates cell death by controling the up-regulation of a number of proapoptotic genes. Cytotoxic stress such as DNA damage can activate P53, which in turn induces the expression of RHG genes. Eiger can initiate cell death through an IAP-sensitive cell death pathway via JNK signaling. Hid, a member of the RHG family, is negatively regulated by the epidermal growth factor (EGF) receptor-dependent survival signaling and positively regulated by the tumor suppressors Hippo, Salvador, and Warts.

Interactions and regulation (reference wiring, genes placed by orthology):
ELF2/ELF1/ELF4 induces expression of CASP7/119055055 [CASP7].
PRDX4/PRDX2/119063918 [PRDX2_4] inhibits XIAP.
XIAP inhibits CASP7/119055055 [CASP7] and TRAF4.
CASP7/119055055 [CASP7] inhibits BTF3/BTF3L4/119050363 [EGD1], LMNB2/LMNB1, EIF5 and PARP1.
TRAF4 activates MAP3K5.
MAP3K5 indirectly activates MAPK9/MAPK8/MAPK10.
MAPK9/MAPK8/MAPK10 activates JUN by phosphorylation.
JUN induces expression of DUSP10.
DUSP10 inhibits MAPK9/MAPK8/MAPK10.
EIF2AK3 activates ATF4/119045974 [ATF4].
ATF4/119045974 [ATF4] inhibits and represses expression of XIAP.
HTRA2 inhibits XIAP.
CASP8 activates CASP7/119055055 [CASP7].
EGFR activates KRAS.
KRAS activates BRAF.
BRAF activates MAPK3/MAPK1.
The complex of STK3 + SAV1 + LATS1/LATS2 inhibits and represses expression of XIAP.
ATM activates TP63.
ATR activates TP63.
TRAF6 activates the complex of TAB2 + MAP3K7.
MAP3K7 activates MAP2K7 by phosphorylation.
MAP2K7 activates MAPK9/MAPK8/MAPK10 by phosphorylation.

Genes:
119050363: nascent polypeptide-associated complex subunit beta [K01527]
BTF3 (119058087): nascent polypeptide-associated complex subunit beta [K01527]
BTF3L4 (119058852): nascent polypeptide-associated complex subunit beta [K01527]
APAF1 (119060513): apoptotic protease-activating factor 1 isoform X1 [K02084]
BOK (119061049): Bcl-2-related ovarian killer protein [K02561]
TRAF6 (119036455): TNF receptor-associated factor 6 [K03175; EC 2.3.2.27]
EIF5 (119063111): translation initiation factor 5 [K03262]
PRDX4 (119047499): peroxiredoxin 2/4 [K03386; EC 1.11.1.24]
PRDX2 (119049655): peroxiredoxin 2/4 [K03386; EC 1.11.1.24]
119063918: peroxiredoxin 2/4 [K03386; EC 1.11.1.24]
EGFR (119057339): epidermal growth factor receptor isoform X1 [K04361; EC 2.7.10.1]
BRAF (119044502): serine/threonine-protein kinase B-raf isoform X1 [K04365; EC 2.7.11.1]
MAPK3 (119040930): mitogen-activated protein kinase 3 [K04371; EC 2.7.11.24]
MAPK1 (119059157): mitogen-activated protein kinase 1 [K04371; EC 2.7.11.24]
119045974: activating transcription factor of chaperone-like [K04374]
ATF4 (119060217): cyclic AMP-dependent transcription factor ATF-4 [K04374]
CASP7 (119040063): caspase-7 isoform X1 [K04397; EC 3.4.22.60]
119055055: caspase-8-like [K04397; EC 3.4.22.60]
CASP8 (119065511): caspase-8 [K04398; EC 3.4.22.61]
TAB2 (119057909): TGF-beta-activated kinase 1 and MAP3K7-binding protein 2 isoform X1 [K04404]
STK3 (119038558): serine/threonine-protein kinase 3 [K04412]
MAP3K5 (119052787): mitogen-activated protein kinase kinase kinase 5 isoform X1 [K04426; EC 2.7.11.25]
MAP3K7 (119041421): mitogen-activated protein kinase kinase kinase 7 isoform X1 [K04427; EC 2.7.11.25]
MAP2K7 (119059334): dual specificity mitogen-activated protein kinase kinase 7 isoform X1 [K04431; EC 2.7.12.2]
MAPK9 (119042614): mitogen-activated protein kinase 9 isoform X1 [K04440; EC 2.7.11.24]
MAPK8 (119046845): mitogen-activated protein kinase 8 isoform X1 [K04440; EC 2.7.11.24]
MAPK10 (119062834): mitogen-activated protein kinase 10 isoform X2 [K04440; EC 2.7.11.24]
JUN (119051654): transcription factor Jun [K04448]
XIAP (119055846): E3 ubiquitin-protein ligase XIAP [K04725; EC 2.3.2.27]
AIFM1 (119050676): apoptosis-inducing factor 1, mitochondrial isoform X1 [K04727; EC 1.-.-.-]
ATM (119059255): serine-protein kinase ATM isoform X1 [K04728; EC 2.7.11.1]
TSPO2 (119055510): translocator protein 2 isoform X1 [K05770]
TSPO (119060573): translocator protein [K05770]
MFN2 (119064110): mitofusin-2 [K06030; EC 3.6.5.-]
ATR (119065418): serine/threonine-protein kinase ATR isoform X1 [K06640; EC 2.7.11.1]
LMNB2 (119043607): lamin-B2 isoform X1 [K07611]
LMNB1 (119044002): lamin-B1 [K07611]
KRAS (119048987): GTPase KRas isoform X1 [K07827]
RHOT1 (119047843): mitochondrial Rho GTPase 1 isoform X1 [K07870; EC 3.6.5.-]
HTRA2 (119038363): serine protease HTRA2, mitochondrial [K08669; EC 3.4.21.108]
119035254: cytochrome c [K08738]
119035643: cytochrome c [K08738]
119045636: cytochrome c [K08738]
LATS1 (119057882): serine/threonine-protein kinase LATS1 isoform X1 [K08791; EC 2.7.11.1]
LATS2 (119058494): serine/threonine-protein kinase LATS2 [K08791; EC 2.7.11.1]
EIF2AK3 (119062169): eukaryotic translation initiation factor 2-alpha kinase 3 isoform X1 [K08860; EC 2.7.11.1]
ELF2 (119034908): E74-like factor 1/2/4 [K09428]
ELF1 (119046288): E74-like factor 1/2/4 [K09428]
ELF4 (119050677): E74-like factor 1/2/4 [K09428]
TRAF4 (119062023): TNF receptor-associated factor 4 [K09848]
TP63 (119039114): tumor protein p63 [K10149]
BIRC6 (119050340): baculoviral IAP repeat-containing protein 6 isoform X1 [K10586; EC 2.3.2.23]
SAV1 (119057051): scaffold protein salvador [K16686]
DNM1L (119045100): dynamin-1-like protein isoform X1 [K17065; EC 3.6.5.5]
DUSP10 (119036513): dual specificity protein phosphatase 10 [K20216; EC 3.1.3.16, 3.1.3.48]
PARP1 (119044455): poly [ADP-ribose] polymerase 1 [K24070; EC 2.4.2.30]
